Pathway: alpha-Linolenic acid metabolism - Nicotiana sylvestris (wood tobacco)
KEGG pathway nsy00592
Organism: Nicotiana sylvestris (wood tobacco) (Eukaryotes > Plants > Eudicots > Nightshade family)
Derived from the reference map by orthology, which does not show that the pathway is active here.
Class: Metabolism > Lipid metabolism

Jasmonic acid biosynthesis (module M00113, complete in this genome):
1. (9Z,12Z,15Z)-Octadecatrienoic acid => 13(S)-HPOT. (9Z,12Z,15Z)-Octadecatrienoic acid + Oxygen <=> 13(S)-HPOT (R07869, EC 1.13.11.12). Catalysed by lipoxygenase: 104221641, 104222087, 104226762, 104227470, 104239421, 104247680.
2. 13(S)-HPOT => (9Z,15Z)-(13S)-12,13-Epoxyoctadeca-9,11,15-trienoic acid. 13(S)-HPOT <=> (9Z,15Z)-(13S)-12,13-Epoxyoctadeca-9,11,15-trienoic acid + H2O (R07863, EC 4.2.1.92). Catalysed by hydroperoxide dehydratase: 104212468, 104223393, 104227876, 104237327, 104237385, 104250041.
3. (9Z,15Z)-(13S)-12,13-Epoxyoctadeca-9,11,15-trienoic acid <=> (9S,13S,15Z)-12-Oxophyto-10,15-dienoate (R03402, EC 5.3.99.6). Catalysed by allene oxide cyclase: 104238154.
4. (9S,13S,15Z)-12-Oxophyto-10,15-dienoate => (9S,13S,15Z)-12-Oxo-10,11-dihydrophyto-15-enoate. (9S,13S,15Z)-12-Oxo-10,11-dihydrophyto-15-enoate + NADP+ <=> (9S,13S,15Z)-12-Oxophyto-10,15-dienoate + NADPH + H+ (R03401, EC 1.3.1.42). Catalysed by 12-oxophytodienoic acid reductase: 104212708, 104213687, 104220906, 104221778, 104245822.
5. (9S,13S,15Z)-12-Oxo-10,11-dihydrophyto-15-enoate => OPC8-CoA. ATP + (9S,13S,15Z)-12-Oxo-10,11-dihydrophyto-15-enoate + CoA <=> AMP + Diphosphate + OPC8-CoA (R07887, EC 6.2.1.-). Catalysed by OPC-8:0 CoA ligase 1: 104217691, 104224497.
6. OPC8-CoA => trans-2-Enoyl-OPC8-CoA. OPC8-CoA + FAD <=> trans-2-Enoyl-OPC8-CoA + FADH2 (R07888, EC 1.3.3.6). Catalysed by acyl-CoA oxidase: 104228749, 104232031, 104233747, 104238925, 104247754.
7. trans-2-Enoyl-OPC8-CoA => 3-Oxo-OPC8-CoA. 3-Hydroxy-OPC8-CoA <=> trans-2-Enoyl-OPC8-CoA + H2O (R07889, EC 4.2.1.17). Catalysed by enoyl-CoA hydratase/3-hydroxyacyl-CoA dehydrogenase: 104217699, 104220198, 104235287, 104248918. Alternatively: 3-Hydroxy-OPC8-CoA + NAD+ <=> 3-Oxo-OPC8-CoA + NADH + H+ (R07890, EC 1.1.1.211, 1.1.1.35). Catalysed by enoyl-CoA hydratase/3-hydroxyacyl-CoA dehydrogenase: 104217699, 104220198, 104235287, 104248918.
8. 3-Oxo-OPC8-CoA => OPC6-CoA. OPC6-CoA + Acetyl-CoA <=> CoA + 3-Oxo-OPC8-CoA (R07891, EC 2.3.1.16). Catalysed by acetyl-CoA acyltransferase 1: 104232816, 104242888.
9. OPC6-CoA => trans-2-Enoyl-OPC6-CoA. OPC6-CoA + FAD <=> trans-2-Enoyl-OPC6-CoA + FADH2 (R07892, EC 1.3.3.6). Catalysed by acyl-CoA oxidase: 104228749, 104232031, 104233747, 104238925, 104247754.
10. trans-2-Enoyl-OPC6-CoA => 3-Oxo-OPC6-CoA. 3-Hydroxy-OPC6-CoA <=> trans-2-Enoyl-OPC6-CoA + H2O (R07893, EC 4.2.1.17). Catalysed by enoyl-CoA hydratase/3-hydroxyacyl-CoA dehydrogenase: 104217699, 104220198, 104235287, 104248918. Alternatively: 3-Hydroxy-OPC6-CoA + NAD+ <=> 3-Oxo-OPC6-CoA + NADH + H+ (R07894, EC 1.1.1.211, 1.1.1.35). Catalysed by enoyl-CoA hydratase/3-hydroxyacyl-CoA dehydrogenase: 104217699, 104220198, 104235287, 104248918.
11. 3-Oxo-OPC6-CoA => OPC4-CoA. OPC4-CoA + Acetyl-CoA <=> CoA + 3-Oxo-OPC6-CoA (R07895, EC 2.3.1.16). Catalysed by acetyl-CoA acyltransferase 1: 104232816, 104242888.
12. OPC4-CoA => trans-2-Enoyl-OPC4-CoA. OPC4-CoA + FAD <=> trans-2-Enoyl-OPC4-CoA + FADH2 (R07896, EC 1.3.3.6). Catalysed by acyl-CoA oxidase: 104228749, 104232031, 104233747, 104238925, 104247754.
13. trans-2-Enoyl-OPC4-CoA => 3-Oxo-OPC4-CoA. 3-Hydroxy-OPC4-CoA <=> trans-2-Enoyl-OPC4-CoA + H2O (R07897, EC 4.2.1.17). Catalysed by enoyl-CoA hydratase/3-hydroxyacyl-CoA dehydrogenase: 104217699, 104220198, 104235287, 104248918. Alternatively: 3-Hydroxy-OPC4-CoA + NAD+ <=> 3-Oxo-OPC4-CoA + NADH + H+ (R07898, EC 1.1.1.211, 1.1.1.35). Catalysed by enoyl-CoA hydratase/3-hydroxyacyl-CoA dehydrogenase: 104217699, 104220198, 104235287, 104248918.
14. 3-Oxo-OPC4-CoA => (+)-7-Isojasmonic acid CoA. (+)-7-Isojasmonic acid CoA + Acetyl-CoA <=> CoA + 3-Oxo-OPC4-CoA (R07899, EC 2.3.1.16). Catalysed by acetyl-CoA acyltransferase 1: 104232816, 104242888.
15. (+)-7-Isojasmonic acid CoA => (+)-7-Isojasmonic acid. Reaction R07902. No gene is listed for this step.

Further reactions:
- (9Z,12Z,15Z)-Octadecatrienoic acid => 9(S)-HPOT. (9Z,12Z,15Z)-Octadecatrienoic acid + Oxygen <=> 9(S)-HPOT (R07864, EC 1.13.11.12). Catalysed by lipoxygenase: 104221641, 104222087, 104226762, 104227470, 104239421, 104247680.
- 9(S)-HPOT => 9,10-EOT. 9(S)-HPOT <=> 9,10-EOT + H2O (R07865, EC 4.2.1.92). Catalysed by hydroperoxide dehydratase: 104212468, 104223393, 104227876, 104237327, 104237385, 104250041.
- 9(S)-HPOT => 3,6-Nonadienal + 9-Oxononanoic acid. 9(S)-HPOT <=> 9-Oxononanoic acid + 3,6-Nonadienal (R07868). Catalysed by hydroperoxide lyase: 104240393.
- (9Z,12Z,15Z)-Octadecatrienoic acid => 2(R)-HPOT. (9Z,12Z,15Z)-Octadecatrienoic acid + Oxygen <=> 2(R)-HPOT (R12775, EC 1.13.11.92). Catalysed by fatty acid alpha-dioxygenase: 104225473, 104240825, 104241681, 104242207.
- 13(S)-HPOT => 3-Hexenal + 12-Oxo-9(Z)-dodecenoic acid. 13(S)-HPOT <=> 12-Oxo-9(Z)-dodecenoic acid + 3-Hexenal (R07870). Catalysed by hydroperoxide lyase: 104240393.
- 3-Hexenal => 3-Hexenol. 3-Hexenal + NADH + H+ <=> 3-Hexenol + NAD+ (R10783, EC 1.1.1.1). Catalysed by alcohol dehydrogenase class-P: 104216671, 104217203, 104246619.
- 9-Hydroxy-12-oxo-10(E),15(Z)-octadecadienoic acid => 9-Hydroxy-12-oxo-15(Z)-octadecenoic acid. 9-Hydroxy-12-oxo-10(E),15(Z)-octadecadienoic acid + NADPH + H+ <=> 9-Hydroxy-12-oxo-15(Z)-octadecenoic acid + NADP+ (R12141, EC 1.3.1.-). Catalysed by chloroplastic oxoene reductase: 104229577, 104229587, 104229596.
- (-)-Jasmonic acid => Methyl jasmonate. S-Adenosyl-L-methionine + (-)-Jasmonic acid <=> S-Adenosyl-L-homocysteine + Methyl jasmonate (R05759, EC 2.1.1.141). Catalysed by jasmonate O-methyltransferase: 104246796.
- Phosphatidylcholine => (9Z,12Z,15Z)-Octadecatrienoic acid. Phosphatidylcholine + H2O <=> 1-Acyl-sn-glycero-3-phosphocholine + (9Z,12Z,15Z)-Octadecatrienoic acid (R07859, EC 3.1.1.4). Catalysed by secretory phospholipase A2: 104249290; TAG lipase / steryl ester hydrolase / phospholipase A2 / LPA acyltransferase: 104219758, 104246754.
- Phosphatidylcholine => (9Z,12Z,15Z)-Octadecatrienoic acid. Phosphatidylcholine + H2O <=> 2-Acyl-sn-glycero-3-phosphocholine + (9Z,12Z,15Z)-Octadecatrienoic acid (R07860, EC 3.1.1.32). Catalysed by phospholipase A1: 104219390, 104228519, 104237837; phospholipase A1: 104214410, 104230216.

Modules complete in this genome:
- Jasmonic acid biosynthesis (M00113)
